# Atrazine degradation - Aspergillus fumigatus
KEGG pathway afm00791
Organism: Aspergillus fumigatus (Eukaryotes > Fungi > Ascomycetes > Eurotiomycetes)
Derived from the reference map by orthology, which does not show that the pathway is active here.
Class: Metabolism > Xenobiotics biodegradation and metabolism

[Reactions]
Cyanamide => Urea. Urea <=> Cyanamide + H2O (R00778, EC 4.2.1.69). Catalysed by cyanamide hydratase: AFUA_1G10870, AFUA_7G06270.
Urea => CO2. Urea + H2O <=> CO2 + 2 Ammonia (R00131, EC 3.5.1.5). Catalysed by urease: AFUA_1G04560.
Urea => Urea-1-carboxylate. ATP + Urea + HCO3- <=> ADP + Orthophosphate + Urea-1-carboxylate (R00774, EC 6.3.4.6). Catalysed by urea/guanidine carboxylase: AFUA_1G15520.
Urea => HCO3-. Urea + 2 H2O <=> HCO3- + 2 Ammonia (R13420, EC 3.5.1.5). Catalysed by urease: AFUA_1G04560.
ATP + Guanidine + HCO3- <=> ADP + Orthophosphate + Carboxyguanidine (R13626, EC 6.3.4.26). Catalysed by urea/guanidine carboxylase: AFUA_1G15520.
